L-homocysteine biosynthesis in Caulifigura coniformis

Class: Amino-acid biosynthesis. Proteins placed by automatic annotation (unreviewed entries).

Sub-pathway: L-homocysteine from S-adenosyl-L-homocysteine
Step 1 of 1: adenosylhomocysteinase (EC 3.13.2.1). Genes: ahcY (Pan44_26090, A0A517SEN0)
  S-adenosyl-L-homocysteine + H2O = L-homocysteine + adenosine [RHEA:21708]
